Organism: Leersia perrieri
Source: PlantRegMap
Method: promoter motif matches that lie in conserved elements or pass the FunTFBS conservation filter

Targets with a functional binding site (FunTFBS) (26):
EPlLPEG00000000686, EPlLPEG00000001952, LPERR01G12860, LPERR01G31900, LPERR03G08510, LPERR03G16810, LPERR03G24090, LPERR03G28490, LPERR04G01760, LPERR04G09410, LPERR05G09930, LPERR06G01040, LPERR06G14000, LPERR07G03920, LPERR07G16550, LPERR08G11890, LPERR08G19020, LPERR09G09020, LPERR09G13270, LPERR10G03770, LPERR11G00020, LPERR11G03970, LPERR11G12780, LPERR11G13460, LPERR11G16920,
LPERR12G00660

Targets with a motif in a conserved element (86):
EPlLPEG00000001071, EPlLPEG00000001078, EPlLPEG00000001082, EPlLPEG00000001192, EPlLPEG00000001193, EPlLPEG00000001195, EPlLPEG00000001196, EPlLPEG00000001205, EPlLPEG00000001206, EPlLPEG00000001207, EPlLPEG00000001242, EPlLPEG00000001244, EPlLPEG00000001245, EPlLPEG00000001376, EPlLPEG00000001381, LPERR01G00160, LPERR01G03120, LPERR01G05830, LPERR01G16460, LPERR01G19100, LPERR01G20030, LPERR01G21030, LPERR01G21210, LPERR01G27960, LPERR01G32390,
LPERR01G39530, LPERR02G05460, LPERR02G12090, LPERR02G12620, LPERR02G17660, LPERR02G19900, LPERR02G20410, LPERR02G21760, LPERR02G24740, LPERR02G24750, LPERR02G25330, LPERR03G01120, LPERR03G03210, LPERR03G05520, LPERR03G08900, LPERR03G21250, LPERR03G27260, LPERR03G29210, LPERR03G32010, LPERR03G32020, LPERR04G00270, LPERR04G03560, LPERR04G05190, LPERR04G14130, LPERR04G14820,
LPERR04G15860, LPERR04G16050, LPERR04G17160, LPERR04G19570, LPERR04G25130, LPERR05G14290, LPERR05G21110, LPERR06G19020, LPERR07G03490, LPERR07G04480, LPERR07G13180, LPERR07G16360, LPERR08G03570, LPERR08G04510, LPERR08G05610, LPERR08G05910, LPERR08G14590, LPERR08G17210, LPERR09G02930, LPERR09G05640, LPERR09G12110, LPERR09G12790, LPERR09G14210, LPERR10G03360, LPERR10G08570,
LPERR10G09510, LPERR10G09960, LPERR10G12650, LPERR10G13740, LPERR11G08170, LPERR11G15160, LPERR12G03310, LPERR12G04820, LPERR12G07490, LPERR12G14300, LPERR12G14770

Regulon: LPERR02G03030 targets
